Polypeptide chain elongation in Fusarium circinatum

Class: Protein biosynthesis. Proteins placed by automatic annotation (unreviewed entries).

Member. Genes: FCIRC_8485 (A0A8H5TMJ1)
  ATP + H2O = ADP + phosphate + H(+) [RHEA:13065]
Other members. Genes: MEF1 (FCIRC_10964, A0A8H5T7F6)
